Organism: Enterococcus rivorum. Proteins placed by automatic annotation (unreviewed entries).

Sub-pathway: CDP-diacylglycerol from sn-glycerol 3-phosphate
Step 3 of 3: phosphatidate cytidylyltransferase (EC 2.7.7.41). Genes: BCR26_11230 (A0A1E5KYL1)
  a 1,2-diacyl-sn-glycero-3-phosphate + CTP + H(+) = a CDP-1,2-diacyl-sn-glycerol + diphosphate [RHEA:16229]

Pathway: CDP-diacylglycerol biosynthesis (phospholipid metabolism) in Enterococcus rivorum.
